1,2-propanediol degradation in Thomasclavelia cocleata

Class: Polyol metabolism. Proteins placed by automatic annotation (unreviewed entries).

Member: phosphate propanoyltransferase (EC 2.3.1.222). Genes: SAMN04489758_102116 (A0A1I0C6V6)
  propanoyl-CoA + phosphate = propanoyl phosphate + CoA [RHEA:28046]
